A KEGG organism pathway
Organism: Caballeronia cordobensis (Prokaryotes > Bacteria > Betaproteobacteria > Caballeronia)
Derived from the reference map by orthology, which does not show that the pathway is active here.

Reactions
- Anthranilate => Catechol. Anthranilate + Oxygen + NADH + H+ <=> Catechol + Ammonia + CO2 + NAD+ (R00823, EC 1.14.12.1). Catalysed by anthranilate 1,2-dioxygenase large subunit: BRPE67_DCDS08180, BRPE67_DCDS12560; anthranilate 1,2-dioxygenase small subunit: tphA (BRPE67_DCDS12550), BRPE67_DCDS08170.
- Anthranilate => Catechol. Anthranilate + Oxygen + NADPH + H+ <=> Catechol + Ammonia + CO2 + NADP+ (R00825, EC 1.14.12.1). Catalysed by anthranilate 1,2-dioxygenase large subunit: BRPE67_DCDS08180, BRPE67_DCDS12560; anthranilate 1,2-dioxygenase small subunit: tphA, BRPE67_DCDS08170.
- 2,3-Dihydroxybenzoate => Catechol. 2,3-Dihydroxybenzoate <=> Catechol + CO2 (R00821, EC 4.1.1.46). Catalysed by 2,3-dihydroxybenzoate decarboxylase: BRPE67_DCDS08130.
- Anthranilate => Anthraniloyl-CoA. ATP + Anthranilate + CoA <=> AMP + Diphosphate + Anthraniloyl-CoA (R00982, EC 6.2.1.32). Catalysed by 2-aminobenzoate-CoA ligase: BRPE67_DCDS02290.
- Anthraniloyl-CoA => 2-Amino-5-oxocyclohex-1-enecarbonyl-CoA. Anthraniloyl-CoA + Oxygen + 2 NADH + 2 H+ <=> 2-Amino-5-oxocyclohex-1-enecarbonyl-CoA + H2O + 2 NAD+ (R03998, EC 1.14.13.40). Catalysed by anthraniloyl-CoA monooxygenase: BRPE67_DCDS02360.
- Anthraniloyl-CoA => 2-Amino-5-oxocyclohex-1-enecarbonyl-CoA. Anthraniloyl-CoA + Oxygen + 2 NADPH + 2 H+ <=> 2-Amino-5-oxocyclohex-1-enecarbonyl-CoA + H2O + 2 NADP+ (R03999, EC 1.14.13.40). Catalysed by anthraniloyl-CoA monooxygenase: BRPE67_DCDS02360.
- Benzoyl phosphate => Benzoate. Benzoyl phosphate + H2O <=> Benzoate + Orthophosphate (R01421, EC 3.6.1.7). Catalysed by acylphosphatase: BRPE67_BCDS00900.
- Vanillate => 3,4-Dihydroxybenzoate. Vanillate + Oxygen + NADH + H+ <=> 3,4-Dihydroxybenzoate + NAD+ + H2O + Formaldehyde (R05274, EC 1.14.13.82). Catalysed by vanillate monooxygenase ferredoxin subunit: BRPE67_CCDS09760, BRPE67_CCDS06070.
- 2-Hydroxy-1,4-benzoquinone <=> Benzene-1,2,4-triol. 2-Hydroxy-1,4-benzoquinone + NADH + H+ <=> Benzene-1,2,4-triol + NAD+ (R05399, EC 1.6.5.7). Catalysed by 2-hydroxy-1,4-benzoquinone reductase: BRPE67_BCDS00600.
- (S)-Mandelate <=> (R)-Mandelate (R03791, EC 5.1.2.2). Catalysed by mandelate racemase: mdlA (BRPE67_DCDS03990), BRPE67_CCDS08000.
- 4-Hydroxybenzaldehyde => 4-Hydroxybenzoate. 4-Hydroxybenzaldehyde + NAD+ + H2O <=> 4-Hydroxybenzoate + NADH + H+ (R01293, EC 1.2.1.28). Catalysed by benzaldehyde dehydrogenase (NAD): BRPE67_DCDS03970.
- (S)-4-Hydroxymandelate => 4-Hydroxyphenylglyoxylate. (S)-4-Hydroxymandelate + Acceptor <=> 4-Hydroxyphenylglyoxylate + Reduced acceptor (R04160, EC 1.1.99.31). Catalysed by (S)-mandelate dehydrogenase: mdlB (BRPE67_DCDS04000).
- 4-Hydroxyphenylglyoxylate => 4-Hydroxybenzaldehyde. 4-Hydroxyphenylglyoxylate <=> 4-Hydroxybenzaldehyde + CO2 (R02672, EC 4.1.1.7). Catalysed by benzoylformate decarboxylase: BRPE67_DCDS04010.
- (S)-Mandelate => alpha-Oxo-benzeneacetic acid. (S)-Mandelate + FMN <=> alpha-Oxo-benzeneacetic acid + Reduced FMN (R07664, EC 1.1.99.31). Catalysed by (S)-mandelate dehydrogenase: mdlB.
- alpha-Oxo-benzeneacetic acid => Benzaldehyde. alpha-Oxo-benzeneacetic acid <=> Benzaldehyde + CO2 (R01764, EC 4.1.1.7). Catalysed by benzoylformate decarboxylase: BRPE67_DCDS04010.
- Benzaldehyde => Benzoate. Benzaldehyde + NAD+ + H2O <=> Benzoate + NADH + H+ (R01419, EC 1.2.1.28). Catalysed by benzaldehyde dehydrogenase (NAD): BRPE67_DCDS03970.
- Phenol => Catechol. Phenol + Oxygen + NADPH + H+ <=> Catechol + NADP+ + H2O (R00815, EC 1.14.13.7). Catalysed by phenol 2-monooxygenase (NADPH): BRPE67_BCDS08460.
- Phenol => 4-Hydroxybenzoate. 4-Hydroxybenzoate <=> Phenol + CO2 (R01238, EC 4.1.1.61). Catalysed by flavin prenyltransferase: BRPE67_DCDS06930, BRPE67_CCDS13140, BRPE67_CCDS09100, BRPE67_ACDS24140.
- Crotonoyl-CoA => (S)-3-Hydroxybutanoyl-CoA. (S)-3-Hydroxybutanoyl-CoA <=> Crotonoyl-CoA + H2O (R03026, EC 4.2.1.17). Catalysed by enoyl-CoA hydratase: BRPE67_ACDS23810, BRPE67_CCDS03140.
- Benzonitrile => Benzoate. Benzonitrile + 2 H2O <=> Benzoate + Ammonia (R05591, EC 3.5.5.1). Catalysed by nitrilase: BRPE67_BCDS04360, BRPE67_BCDS03320.
- Benzonitrile => Benzamide. Benzonitrile + H2O <=> Benzamide (R05596, EC 4.2.1.84). Catalysed by nitrile hydratase subunit alpha: BRPE67_BCDS12670; nitrile hydratase subunit beta: BRPE67_BCDS12660.
- Benzamide => Benzoate. Benzamide + H2O <=> Benzoate + Ammonia (R05590, EC 3.5.1.4). Catalysed by amidase: BRPE67_DCDS09920, BRPE67_ACDS14270, BRPE67_BCDS08180, BRPE67_CCDS11460, BRPE67_CCDS12620, BRPE67_DCDS02550, BRPE67_DCDS07090, BRPE67_DCDS07130, BRPE67_CCDS02410.
- Gallate => (1E)-4-Oxobut-1-ene-1,2,4-tricarboxylate. Gallate + Oxygen <=> (1E)-4-Oxobut-1-ene-1,2,4-tricarboxylate (R09565, EC 1.13.11.57). Catalysed by gallate dioxygenase: BRPE67_DCDS11760.
- 5,5'-Dehydrodivanillate => 2,2',3-Trihydroxy-3'-methoxy-5,5'-dicarboxybiphenyl. 5,5'-Dehydrodivanillate + Oxygen + NADPH + H+ <=> 2,2',3-Trihydroxy-3'-methoxy-5,5'-dicarboxybiphenyl + NADP+ + H2O + Formaldehyde (R09275). Catalysed by 5,5'-dehydrodivanillate O-demethylase oxygenase subunit: BRPE67_DCDS10290, BRPE67_DCDS10070.

The pathway described above: Aminobenzoate degradation - Caballeronia cordobensis
KEGG pathway bue00627
Class: Metabolism > Xenobiotics biodegradation and metabolism
